One subsystem of EMBL GEMs Nocardia seriolae EM150506, a genome-scale metabolic model of Nocardia seriolae EM150506: 4 reactions and 4 genes.
The model file names no subsystems; reactions are grouped by the subsystem or pathway that their identifiers have in BiGG, VMH, KEGG or MetaCyc, so a group may be only a fragment of its pathway.

- ATP + (R)-Glycerate => 3-Phospho-D-glycerate + ADP + H+ in the cytosol. Glycerate kinase (EC 2.7.1.31), encoded by WP_071343473.1 or WP_082062653.1.
- Glyoxylate + H+ + NADH => Glycolate + NAD+ in the cytosol. Glycolate dehydrogenase (NAD) (EC 1.1.1.79), encoded by ABD336_RS09755 or ABD336_RS24810.
- Glyoxylate + H+ + NADPH => Glycolate + NADP+ in the cytosol. Glycolate dehydrogenase (NADP) (EC 1.1.1.79), encoded by ABD336_RS24810.
- ATP + CoA + Oxalate => AMP + Oxalyl-CoA + Diphosphate in the cytosol. OXACOAL (EC 6.2.1.8), no gene assigned.

Subsystem: Glyoxylate Metabolism